Pathway: Phosphotransferase system (PTS) - Caloramator sp. E03
KEGG pathway cale02060
Organism: Caloramator sp. E03 (Prokaryotes > Bacteria > Clostridia > Caloramator)
The steps and any description are KEGG's general ones. This genome's genes are matched to them by orthology.
Class: Environmental Information Processing > Membrane transport

The phosphoenolpyruvate (PEP)-dependent phosphotransferase system (PTS) is a major mechanism used by bacteria for uptake of carbohydrates, particularly hexoses, hexitols, and disaccharides, where the source of energy is from PEP. The PTS consists of two general components, enzyme I (EI) and histidine phosphocarrier protein (HPr), and of membrane-bound sugar specific permeases (enzymes II). Each enzyme II (EII) complex consists of one or two hydrophobic integral membrane domains (domains C and D) and two hydrophilic domains (domains A and B). EII complexes may exist as distinct proteins or as a single multidomain protein. The PTS catalyzes the uptake of carbohydrates and their conversion into their respective phosphoesters during transport. There are four successive phosphoryl transfers in the PTS. Initial autophosphorylation of EI, using PEP as a substrate, is followed by transfer of the phosphoryl group from EI to HPr. EIIA catalyzes the self-phosphoryl transfer from HPr after which the phosphoryl group is transferred to histidine or cysteine residues of EIIB. The sugar is transported through the membrane-bound EIIC and is phosphorylated by the appropriate sugar-specific EIIB.

Interactions and regulation (reference wiring, genes placed by orthology):
ptsP activates FDN13_10800 [ptsH] by phosphorylation.
FDN13_10800 [ptsH] activates FDN13_11780 [crr]/FDN13_03470 [crr], FDN13_05595 [nagE], FDN13_11770 [scrA]/FDN13_04245 [scrA], the complex of celB group (celB, FDN13_03635 [celB], FDN13_11585 [celB], FDN13_09435 [celB]) + FDN13_03645 [celA] group (FDN13_03645 [celA], FDN13_11580 [celA], FDN13_08845 [celA], FDN13_09430 [celA]) + FDN13_03625 [celC] group (FDN13_03625 [celC], FDN13_11575 [celC], FDN13_08835 [celC], FDN13_09425 [celC]), FDN13_03870 [cmtB]/FDN13_03880 [mtlA], FDN13_09795 [manXa]/FDN13_09800 [manX], FDN13_09825 [agaF], the complex of agaB + FDN13_09825 [agaF] + agaD + agaC, the complex of FDN13_10225 [srlE] + FDN13_10310 [srlB] + FDN13_10220 [srlA], the complex of FDN13_06295 [ulaA]/FDN13_07450 [ulaA] + FDN13_07455 [ulaC] + FDN13_06300 [ulaB]/FDN13_07445 [ulaB] and FDN13_04985 [ptsG]/FDN13_03475 [ptsG] by phosphorylation.
FDN13_11780 [crr]/FDN13_03470 [crr] is linked to D-Glucose 6-phosphate (relation type not given).
FDN13_09795 [manXa]/FDN13_09800 [manX] is linked to D-Mannose 6-phosphate (relation type not given).
FDN13_04985 [ptsG]/FDN13_03475 [ptsG] is linked to D-Glucose 6-phosphate (relation type not given).
FDN13_05595 [nagE] is linked to N-Acetyl-D-glucosamine 6-phosphate (relation type not given).
FDN13_11780 [crr]/FDN13_03470 [crr] is linked to Maltose 6'-phosphate/D-Glucose 6-phosphate (relation type not given).
FDN13_11770 [scrA]/FDN13_04245 [scrA] is linked to Sucrose 6-phosphate (relation type not given).
FDN13_11780 [crr]/FDN13_03470 [crr] is linked to Arbutin 6-phosphate/Salicin 6-phosphate/6-Phospho-beta-D-glucosyl-(1,4)-D-glucose (relation type not given).
The complex of agaB + FDN13_09825 [agaF] + agaD + agaC is linked to D-Galactosamine 6-phosphate (relation type not given).
FDN13_09825 [agaF] is linked to N-Acetyl-D-galactosamine 6-phosphate (relation type not given).
FDN13_11780 [crr]/FDN13_03470 [crr] is linked to N-Acetylmuramic acid 6-phosphate (relation type not given).
FDN13_11780 [crr]/FDN13_03470 [crr] is linked to alpha,alpha'-Trehalose 6-phosphate (relation type not given).
The complex of FDN13_10225 [srlE] + FDN13_10310 [srlB] + FDN13_10220 [srlA] is linked to Sorbitol 6-phosphate (relation type not given).
FDN13_03870 [cmtB]/FDN13_03880 [mtlA] is linked to D-Mannitol 1-phosphate (relation type not given).
The complex of FDN13_06295 [ulaA]/FDN13_07450 [ulaA] + FDN13_07455 [ulaC] + FDN13_06300 [ulaB]/FDN13_07445 [ulaB] is linked to L-Ascorbate 6-phosphate (relation type not given).
The complex of celB group + FDN13_03645 [celA] group + FDN13_03625 [celC] group is linked to N,N'-Diacetylchitobiose 6'-phosphate/6-Phospho-beta-D-glucosyl-(1,4)-D-glucose (relation type not given).
FDN13_10800 [ptsH] activates FDN13_12270 [fruA]/FDN13_03605 [fruB]/FDN13_05155 [fruB] by phosphorylation.
D-Glucose is linked to FDN13_11780 [crr]/FDN13_03470 [crr] (relation type not given).
D-Mannose is linked to FDN13_09795 [manXa]/FDN13_09800 [manX] (relation type not given).
pfkB is linked to beta-D-Fructose 1,6-bisphosphate (relation type not given).
N-Acetyl-D-glucosamine is linked to FDN13_05595 [nagE] (relation type not given).
Maltose/D-Glucose is linked to FDN13_11780 [crr]/FDN13_03470 [crr] (relation type not given).
D-Glucose/D-Glucoside is linked to FDN13_04985 [ptsG]/FDN13_03475 [ptsG] (relation type not given).
Sucrose is linked to FDN13_11770 [scrA]/FDN13_04245 [scrA] (relation type not given).
Arbutin/Salicin/Cellobiose is linked to FDN13_11780 [crr]/FDN13_03470 [crr] (relation type not given).
N-Acetyl-D-galactosamine is linked to FDN13_09825 [agaF] (relation type not given).
D-Galactosamine is linked to the complex of agaB + FDN13_09825 [agaF] + agaD + agaC (relation type not given).
Nitrogen is linked to FDN13_12265 [ptsN] (relation type not given).
alpha,alpha-Trehalose is linked to FDN13_11780 [crr]/FDN13_03470 [crr] (relation type not given).
N-Acetylmuramate is linked to FDN13_11780 [crr]/FDN13_03470 [crr] (relation type not given).
D-Sorbitol is linked to the complex of FDN13_10225 [srlE] + FDN13_10310 [srlB] + FDN13_10220 [srlA] (relation type not given).
Mannitol is linked to FDN13_03870 [cmtB]/FDN13_03880 [mtlA] (relation type not given).
Ascorbate is linked to the complex of FDN13_06295 [ulaA]/FDN13_07450 [ulaA] + FDN13_07455 [ulaC] + FDN13_06300 [ulaB]/FDN13_07445 [ulaB] (relation type not given).
Cellobiose/Chitobiose is linked to the complex of celB group + FDN13_03645 [celA] group + FDN13_03625 [celC] group (relation type not given).

Genes:
ptsP (FDN13_10805): phosphoenolpyruvate--protein phosphotransferase [K08483; EC 2.7.3.9]
FDN13_10800: HPr family phosphocarrier protein [K02784]
FDN13_04985: PTS glucose transporter subunit IICBA [K20118; EC 2.7.1.199]
FDN13_03475: PTS glucose transporter subunit IIA [K20118; EC 2.7.1.199]
FDN13_11780: PTS glucose transporter subunit IIA [K02777; EC 2.7.1.-]
FDN13_03470: PTS glucose transporter subunit IIA [K02777; EC 2.7.1.-]
FDN13_05595: PTS sugar transporter [K02804; EC 2.7.1.193]
FDN13_11770: PTS trehalose transporter subunit IIBC [K02810; EC 2.7.1.211]
FDN13_04245: PTS sucrose transporter subunit IIBC [K02810; EC 2.7.1.211]
FDN13_03870: PTS mannitol transporter subunit IIA [K02798; EC 2.7.1.197]
FDN13_03880: PTS mannitol transporter subunit IICB [K02800; EC 2.7.1.197]
FDN13_03625: PTS lactose/cellobiose transporter subunit IIA [K02759; EC 2.7.1.196, 2.7.1.205]
FDN13_11575: PTS lactose/cellobiose transporter subunit IIA [K02759; EC 2.7.1.196, 2.7.1.205]
FDN13_08835: PTS lactose/cellobiose transporter subunit IIA [K02759; EC 2.7.1.196, 2.7.1.205]
FDN13_09425: PTS lactose/cellobiose transporter subunit IIA [K02759; EC 2.7.1.196, 2.7.1.205]
FDN13_03645: PTS sugar transporter subunit IIB [K02760; EC 2.7.1.196, 2.7.1.205]
FDN13_11580: PTS sugar transporter subunit IIB [K02760; EC 2.7.1.196, 2.7.1.205]
FDN13_08845: PTS sugar transporter subunit IIB [K02760; EC 2.7.1.196, 2.7.1.205]
FDN13_09430: PTS sugar transporter subunit IIB [K02760; EC 2.7.1.196, 2.7.1.205]
FDN13_03635: PTS sugar transporter subunit IIC [K02761]
FDN13_11585: PTS sugar transporter subunit IIC [K02761]
celB (FDN13_08840): PTS cellobiose transporter subunit IIC [K02761]
FDN13_09435: PTS sugar transporter subunit IIC [K02761]
FDN13_09795: PTS sugar transporter subunit IIA [K02793; EC 2.7.1.191]
FDN13_09800: PTS sugar transporter subunit IIB [K02794; EC 2.7.1.191]
FDN13_09825: PTS sugar transporter subunit IIA [K02744; EC 2.7.1.-]
agaB (FDN13_09810): PTS N-acetylgalactosamine transporter subunit IIB [K10984; EC 2.7.1.-]
agaC (FDN13_09815): PTS N-acetylgalactosamine transporter subunit IIC [K10985]
agaD (FDN13_09820): PTS N-acetylgalactosamine transporter subunit IID [K10986]
FDN13_10310: PTS sorbitol transporter subunit IIA [K02781; EC 2.7.1.198]
FDN13_10225: PTS sorbitol transporter subunit IIB [K02782; EC 2.7.1.198]
FDN13_10220: PTS sorbitol transporter subunit IIC [K02783]
FDN13_07455: PTS sugar transporter subunit IIA [K02821; EC 2.7.1.194]
FDN13_06300: PTS sugar transporter subunit IIB [K02822; EC 2.7.1.194]
FDN13_07445: PTS sugar transporter subunit IIB [K02822; EC 2.7.1.194]
FDN13_06295: PTS ascorbate transporter subunit IIC [K03475]
FDN13_07450: PTS ascorbate transporter subunit IIC [K03475]
FDN13_12270: PTS fructose transporter subunit IIBC [K02770; EC 2.7.1.202]
FDN13_03605: PTS sugar transporter subunit IIA [K02768; EC 2.7.1.202]
FDN13_05155: PTS fructose transporter subunit IIA [K02768; EC 2.7.1.202]
pfkB (FDN13_12260): 1-phosphofructokinase [K00882; EC 2.7.1.56]
pfkB (FDN13_03865): 1-phosphofructokinase [K00882; EC 2.7.1.56]
FDN13_12265: PTS sugar transporter subunit IIA [K02806; EC 2.7.1.-]
